# Tyrosine metabolism - Felis catus (domestic cat)
KEGG pathway fca00350
Organism: Felis catus (domestic cat) (Eukaryotes > Animals > Mammals > Carnivora)
Genes are placed on KEGG's reference pathway by orthology. The organism may not use every step.
Class: Metabolism > Amino acid metabolism

Tyrosine degradation, tyrosine => homogentisate (module M00044, complete in this genome)
Step 1: L-Tyrosine => 3-(4-Hydroxyphenyl)pyruvate. L-Tyrosine + 2-Oxoglutarate <=> 3-(4-Hydroxyphenyl)pyruvate + L-Glutamate (R00734, EC 2.6.1.1, 2.6.1.5). Catalysed by tyrosine aminotransferase: TAT (101080599); aspartate aminotransferase, cytoplasmic: GOT1 (101085155), GOT1L1 (101099457); aspartate aminotransferase, mitochondrial: GOT2 (101090160). Alternatively: L-Tyrosine + H2O + Oxygen <=> 3-(4-Hydroxyphenyl)pyruvate + Ammonia + Hydrogen peroxide (R00729, EC 1.4.3.2). Catalysed by L-amino-acid oxidase: IL4I1 (101100683), 111561629.
Step 2: 3-(4-Hydroxyphenyl)pyruvate => Homogentisate. 3-(4-Hydroxyphenyl)pyruvate + Oxygen <=> Homogentisate + CO2 (R02521, EC 1.13.11.27). Catalysed by 4-hydroxyphenylpyruvate dioxygenase: HPD (101093465).
Step 3: Homogentisate => 4-Maleylacetoacetate. Homogentisate + Oxygen <=> 4-Maleylacetoacetate (R02519, EC 1.13.11.5). Catalysed by homogentisate 1,2-dioxygenase: HGD (101082771).
Step 4: 4-Maleylacetoacetate <=> 4-Fumarylacetoacetate (R03181, EC 5.2.1.2). Catalysed by maleylacetoacetate isomerase: GSTZ1 (101101390).
Step 5: 4-Fumarylacetoacetate => Acetoacetate + Fumarate. Acetoacetate + Fumarate <=> 4-Fumarylacetoacetate + H2O (R01364, EC 3.7.1.2). Catalysed by fumarylacetoacetase: FAH (101087485).

Catecholamine biosynthesis, tyrosine => dopamine => noradrenaline => adrenaline (module M00042, complete in this genome)
Step 1: L-Tyrosine => 3,4-Dihydroxy-L-phenylalanine. L-Tyrosine + Oxygen <=> 3,4-Dihydroxy-L-phenylalanine + H2O (R00731, EC 1.14.18.1). Catalysed by tyrosinase: TYR (751100). Alternatively: Tetrahydrobiopterin + L-Tyrosine + Oxygen <=> 3,4-Dihydroxy-L-phenylalanine + Dihydrobiopterin + H2O (R01815, EC 1.14.16.2). Catalysed by tyrosine 3-monooxygenase: TH (101090720).
Step 2: 3,4-Dihydroxy-L-phenylalanine => Dopamine. 3,4-Dihydroxy-L-phenylalanine <=> Dopamine + CO2 (R02080, EC 4.1.1.28). Catalysed by aromatic-L-amino-acid/L-tryptophan decarboxylase: DDC (101082989).
Step 3: Dopamine => L-Noradrenaline. Dopamine + 2 Ascorbate + Oxygen <=> L-Noradrenaline + 2 Monodehydroascorbate + H2O (R02535, EC 1.14.17.1). Catalysed by dopamine beta-monooxygenase: DBH (101082957).
Step 4: L-Noradrenaline => L-Adrenaline. S-Adenosyl-L-methionine + L-Noradrenaline <=> S-Adenosyl-L-homocysteine + L-Adrenaline (R02533, EC 2.1.1.28). Catalysed by phenylethanolamine N-methyltransferase: PNMT (101101350).

Thyroid hormone biosynthesis, tyrosine => triiodothyronine/thyroxine (module M00043, complete in this genome)
Step 1: L-Tyrosine => 3-Iodo-L-tyrosine. Hydroiodic acid + 3-Iodo-L-tyrosine <=> Iodine + L-Tyrosine (R03539, EC 1.11.1.8). Catalysed by thyroid peroxidase: TPO (101098706).
Step 2: 3-Iodo-L-tyrosine => 3,5-Diiodo-L-tyrosine. Hydroiodic acid + 3,5-Diiodo-L-tyrosine <=> 3-Iodo-L-tyrosine + Iodine (R03973, EC 1.11.1.8). Catalysed by thyroid peroxidase: TPO.
Step 3: 3,5-Diiodo-L-tyrosine => Triiodothyronine. 3-Iodo-L-tyrosine + 3,5-Diiodo-L-tyrosine + Hydrogen peroxide <=> Triiodothyronine + Dehydroalanine + 2 H2O (R03953, EC 1.11.1.8). Catalysed by thyroid peroxidase: TPO.
Step 4: From the product of step 2: 3,5-Diiodo-L-tyrosine => Thyroxine. 2 3,5-Diiodo-L-tyrosine + Hydrogen peroxide <=> Thyroxine + Dehydroalanine + 2 H2O (R03208, EC 1.11.1.8). Catalysed by thyroid peroxidase: TPO.

Further reactions
- 3,4-Dihydroxyphenylacetaldehyde => 3,4-Dihydroxyphenylacetate. 3,4-Dihydroxyphenylacetaldehyde + NAD+ + H2O <=> 3,4-Dihydroxyphenylacetate + NADH + H+ (R03300, EC 1.2.1.5). Catalysed by aldehyde dehydrogenase (NAD(P)+): ALDH3B1 (101094208), ALDH3A1 (101096364), 105259663.
- 3,4-Dihydroxyphenylacetate => Homovanillate. S-Adenosyl-L-methionine + 3,4-Dihydroxyphenylacetate <=> S-Adenosyl-L-homocysteine + Homovanillate (R03304, EC 2.1.1.6). Catalysed by catechol O-methyltransferase: COMT (101097022), TOMT (101096100).
- 3,4-Dihydroxyphenylacetaldehyde => 3,4-Dihydroxyphenylacetate. 3,4-Dihydroxyphenylacetaldehyde + NADP+ + H2O <=> 3,4-Dihydroxyphenylacetate + NADPH + H+ (R03302, EC 1.2.1.5). Catalysed by aldehyde dehydrogenase (NAD(P)+): ALDH3B1, ALDH3A1, 105259663.
- L-Dopachrome <=> 5,6-Dihydroxyindole-2-carboxylate (R03673, EC 5.3.3.12). Catalysed by dopachrome tautomerase: DCT (101094977).
- 5,6-Dihydroxyindole-2-carboxylate => 5,6-Indolequinone-2-carboxylic acid. 2 5,6-Dihydroxyindole-2-carboxylate + Oxygen <=> 2 5,6-Indolequinone-2-carboxylic acid + 2 H2O (R08965, EC 1.14.18.-). Catalysed by tyrosinase-related protein 1: TYRP1 (554339).
- 5,6-Dihydroxyindole => Indole-5,6-quinone. 2 5,6-Dihydroxyindole + Oxygen <=> 2 Indole-5,6-quinone + 2 H2O (R04884, EC 1.14.18.1). Catalysed by tyrosinase: TYR.
- L-Tyrosine => Tyramine. L-Tyrosine <=> Tyramine + CO2 (R00736, EC 4.1.1.28). Catalysed by aromatic-L-amino-acid/L-tryptophan decarboxylase: DDC.
- Tyramine => 4-Hydroxyphenylacetaldehyde. Tyramine + H2O + Oxygen <=> 4-Hydroxyphenylacetaldehyde + Ammonia + Hydrogen peroxide (R02382, EC 1.4.3.21, 1.4.3.4). Catalysed by monoamine oxidase: MAOA (101091848), MAOB (101092086); primary-amine oxidase: AOC2 (101080592), 101093157.
- 4-Hydroxyphenylacetaldehyde <=> 4-Hydroxyphenylacetate. 4-Hydroxyphenylacetaldehyde + NAD+ + H2O <=> 4-Hydroxyphenylacetate + NADH + H+ (R02695, EC 1.2.1.5). Catalysed by aldehyde dehydrogenase (NAD(P)+): ALDH3B1, ALDH3A1, 105259663.
- 3-Fumarylpyruvate => Pyruvate + Fumarate. 3-Fumarylpyruvate + H2O <=> Fumarate + Pyruvate (R01085, EC 3.7.1.5). Catalysed by acylpyruvate hydrolase: FAHD1 (101084249).
- Gentisate aldehyde => 2,5-Dihydroxybenzoate. 2,5-Dihydroxybenzoate + Hydrogen peroxide <=> Gentisate aldehyde + Oxygen + H2O (R02657, EC 1.2.3.1). Catalysed by aldehyde oxidase: AOX2 (101085487).
- 4-Hydroxyphenylacetaldehyde <=> 4-Hydroxyphenylacetate. 4-Hydroxyphenylacetaldehyde + NADP+ + H2O <=> 4-Hydroxyphenylacetate + NADPH + H+ (R02697, EC 1.2.1.5). Catalysed by aldehyde dehydrogenase (NAD(P)+): ALDH3B1, ALDH3A1, 105259663.
- L-Tyrosine => Dopaquinone. 3,4-Dihydroxy-L-phenylalanine + L-Tyrosine + Oxygen <=> Dopaquinone + 3,4-Dihydroxy-L-phenylalanine + H2O (R02078, EC 1.14.18.1). Catalysed by tyrosinase: TYR.
- 3-(4-Hydroxyphenyl)pyruvate <=> 2-Hydroxy-3-(4-hydroxyphenyl)propenoate (R03342, EC 5.3.2.1). Catalysed by phenylpyruvate tautomerase: MIF (101090298).
- Dopamine => 3,4-Dihydroxyphenylacetaldehyde. Dopamine + H2O + Oxygen <=> 3,4-Dihydroxyphenylacetaldehyde + Ammonia + Hydrogen peroxide (R04300, EC 1.4.3.21, 1.4.3.4). Catalysed by monoamine oxidase: MAOA, MAOB; primary-amine oxidase: AOC2, 101093157.
- Dopamine => 3-Methoxytyramine. S-Adenosyl-L-methionine + Dopamine <=> S-Adenosyl-L-homocysteine + 3-Methoxytyramine (R04301, EC 2.1.1.6). Catalysed by catechol O-methyltransferase: COMT, TOMT.
- 3-Methoxytyramine => 3-Methoxy-4-hydroxyphenylacetaldehyde. 3-Methoxytyramine + H2O + Oxygen <=> 3-Methoxy-4-hydroxyphenylacetaldehyde + Hydrogen peroxide + Ammonia (R04890, EC 1.4.3.4). Catalysed by monoamine oxidase: MAOA, MAOB.
- 3-Methoxy-4-hydroxyphenylacetaldehyde => Homovanillate. 3-Methoxy-4-hydroxyphenylacetaldehyde + NAD+ + H2O <=> Homovanillate + NADH + H+ (R04888, EC 1.2.1.5). Catalysed by aldehyde dehydrogenase (NAD(P)+): ALDH3B1, ALDH3A1, 105259663.
- 3-Methoxy-4-hydroxyphenylacetaldehyde => Homovanillate. 3-Methoxy-4-hydroxyphenylacetaldehyde + NADP+ + H2O <=> Homovanillate + NADPH + H+ (R04889, EC 1.2.1.5). Catalysed by aldehyde dehydrogenase (NAD(P)+): ALDH3B1, ALDH3A1, 105259663.
- L-Noradrenaline => 3,4-Dihydroxymandelaldehyde. L-Noradrenaline + H2O + Oxygen <=> 3,4-Dihydroxymandelaldehyde + Ammonia + Hydrogen peroxide (R02532, EC 1.4.3.4). Catalysed by monoamine oxidase: MAOA, MAOB.
- 3,4-Dihydroxymandelaldehyde <=> 3,4-Dihydroxymandelate. 3,4-Dihydroxymandelaldehyde + NAD+ + H2O <=> 3,4-Dihydroxymandelate + NADH + H+ (R04882, EC 1.2.1.5). Catalysed by aldehyde dehydrogenase (NAD(P)+): ALDH3B1, ALDH3A1, 105259663.
- 3,4-Dihydroxymandelate <=> 3-Methoxy-4-hydroxymandelate. S-Adenosyl-L-methionine + 3,4-Dihydroxymandelate <=> S-Adenosyl-L-homocysteine + 3-Methoxy-4-hydroxymandelate (R04887, EC 2.1.1.6). Catalysed by catechol O-methyltransferase: COMT, TOMT.
- 3,4-Dihydroxymandelaldehyde <=> 3,4-Dihydroxymandelate. 3,4-Dihydroxymandelaldehyde + NADP+ + H2O <=> 3,4-Dihydroxymandelate + NADPH + H+ (R04883, EC 1.2.1.5). Catalysed by aldehyde dehydrogenase (NAD(P)+): ALDH3B1, ALDH3A1, 105259663.
- L-Noradrenaline => L-Normetanephrine. S-Adenosyl-L-methionine + L-Noradrenaline <=> S-Adenosyl-L-homocysteine + L-Normetanephrine (R02534, EC 2.1.1.6). Catalysed by catechol O-methyltransferase: COMT, TOMT.
- L-Normetanephrine => 3-Methoxy-4-hydroxyphenylglycolaldehyde. L-Normetanephrine + H2O + Oxygen <=> 3-Methoxy-4-hydroxyphenylglycolaldehyde + Ammonia + Hydrogen peroxide (R04893, EC 1.4.3.4). Catalysed by monoamine oxidase: MAOA, MAOB.
- 3-Methoxy-4-hydroxyphenylglycolaldehyde => 3-Methoxy-4-hydroxymandelate. 3-Methoxy-4-hydroxyphenylglycolaldehyde + NAD+ + H2O <=> 3-Methoxy-4-hydroxymandelate + NADH + H+ (R04891, EC 1.2.1.5). Catalysed by aldehyde dehydrogenase (NAD(P)+): ALDH3B1, ALDH3A1, 105259663.
- 3-Methoxy-4-hydroxyphenylglycolaldehyde => 3-Methoxy-4-hydroxymandelate. 3-Methoxy-4-hydroxyphenylglycolaldehyde + NADP+ + H2O <=> 3-Methoxy-4-hydroxymandelate + NADPH + H+ (R04892, EC 1.2.1.5). Catalysed by aldehyde dehydrogenase (NAD(P)+): ALDH3B1, ALDH3A1, 105259663.
- L-Adrenaline => 3,4-Dihydroxymandelaldehyde. L-Adrenaline + H2O + Oxygen <=> 3,4-Dihydroxymandelaldehyde + Methylamine + Hydrogen peroxide (R02919, EC 1.4.3.4). Catalysed by monoamine oxidase: MAOA, MAOB.
- L-Adrenaline => L-Metanephrine. S-Adenosyl-L-methionine + L-Adrenaline <=> S-Adenosyl-L-homocysteine + L-Metanephrine (R02920, EC 2.1.1.6). Catalysed by catechol O-methyltransferase: COMT, TOMT.
- L-Metanephrine => 3-Methoxy-4-hydroxyphenylglycolaldehyde. L-Metanephrine + H2O + Oxygen <=> 3-Methoxy-4-hydroxyphenylglycolaldehyde + Hydrogen peroxide + Methylamine (R04894, EC 1.4.3.4). Catalysed by monoamine oxidase: MAOA, MAOB.
- 3,4-Dihydroxyphenylethyleneglycol <=> 3,4-Dihydroxymandelaldehyde. 3,4-Dihydroxyphenylethyleneglycol + NAD+ <=> 3,4-Dihydroxymandelaldehyde + NADH + H+ (R04880, EC 1.1.1.1). Catalysed by S-(hydroxymethyl)glutathione dehydrogenase / alcohol dehydrogenase: ADH5 (101101307); alcohol dehydrogenase 1/7: 101100387; alcohol dehydrogenase 4: ADH4 (101101050).
- 3,4-Dihydroxyphenylethyleneglycol => 3-Methoxy-4-hydroxyphenylethyleneglycol. S-Adenosyl-L-methionine + 3,4-Dihydroxyphenylethyleneglycol <=> S-Adenosyl-L-homocysteine + 3-Methoxy-4-hydroxyphenylethyleneglycol (R04881, EC 2.1.1.6). Catalysed by catechol O-methyltransferase: COMT, TOMT.

Modules complete in this genome
- Thyroid hormone biosynthesis, tyrosine => triiodothyronine/thyroxine (M00043)
- Catecholamine biosynthesis, tyrosine => dopamine => noradrenaline => adrenaline (M00042)
- Tyrosine degradation, tyrosine => homogentisate (M00044)
